Organism: Coffea canephora
Source: MapMan bin assignment (PLAZA 5.0)

Genes assigned to this bin (16):
Cc00_g12690, Cc00_g14950, Cc01_g10940, Cc02_g01760, Cc02_g39240, Cc04_g05160, Cc04_g08990, Cc04_g09000, Cc04_g12810, Cc05_g12730, Cc06_g13820, Cc06_g14930, Cc07_g03850, Cc07_g03860, Cc08_g06090, Cc08_g06530

MapMan bin: Solute transport > channels > VIC superfamily > cyclic nucleotide-gated cation channel (CNGC)
Identifier: 24.3.2.4
Parent bin: Solute transport > channels > VIC superfamily
